A KEGG organism pathway
Organism: Rhodopirellula sp. P2 (Prokaryotes > Bacteria > Planctomycetota > Rhodopirellula)
Genes are placed on KEGG's reference pathway by orthology. The organism may not use every step.
Only part of this genome's gene assignments is listed here.

Reactions:
- 2-Oxo-3-hydroxy-4-phosphobutanoate <=> O-Phospho-4-hydroxy-L-threonine. O-Phospho-4-hydroxy-L-threonine + 2-Oxoglutarate <=> 2-Oxo-3-hydroxy-4-phosphobutanoate + L-Glutamate (R05085, EC 2.6.1.52). Catalysed by phosphoserine aminotransferase: serC (PSR62_11305).
- 3-Amino-2-oxopropyl phosphate => Pyridoxine phosphate. 3-Amino-2-oxopropyl phosphate + 1-Deoxy-D-xylulose 5-phosphate <=> Pyridoxine phosphate + Orthophosphate + 2 H2O (R05838, EC 2.6.99.2). Catalysed by pyridoxine 5-phosphate synthase: PSR62_22105.
- Pyridoxine phosphate => Pyridoxal phosphate. Pyridoxine phosphate + Oxygen <=> Hydrogen peroxide + Pyridoxal phosphate (R00278, EC 1.4.3.5). Catalysed by pyridoxamine 5'-phosphate oxidase: pdxH (PSR62_03750).
- O-Phospho-4-hydroxy-L-threonine => 4-Hydroxy-L-threonine. O-Phospho-4-hydroxy-L-threonine + H2O <=> 4-Hydroxy-L-threonine + Orthophosphate (R05086, EC 4.2.3.1). Catalysed by threonine synthase: thrC (PSR62_01775).
- Pyridoxine <=> Pyridoxal. Pyridoxine + Oxygen <=> Pyridoxal + Hydrogen peroxide (R01711, EC 1.4.3.5). Catalysed by pyridoxamine 5'-phosphate oxidase: pdxH.
- Pyridoxamine phosphate => Pyridoxal phosphate. Pyridoxamine phosphate + H2O + Oxygen <=> Pyridoxal phosphate + Ammonia + Hydrogen peroxide (R00277, EC 1.4.3.5). Catalysed by pyridoxamine 5'-phosphate oxidase: pdxH.
- Pyridoxamine <=> Pyridoxal. Pyridoxamine + H2O + Oxygen <=> Pyridoxal + Ammonia + Hydrogen peroxide (R01710, EC 1.4.3.5). Catalysed by pyridoxamine 5'-phosphate oxidase: pdxH.

The pathway described above: Vitamin B6 metabolism - Rhodopirellula sp. P2
KEGG pathway rhoi00750
Class: Metabolism > Metabolism of cofactors and vitamins
